Organism: Quercus lobata
Source: MapMan bin assignment (PLAZA 5.0)

Genes assigned to this bin (159):
QL03p072189, LOC115976987, QL11p015342, QL01p017658, QL03p024318, QL04p078730, QL04p015831, QL01p037912, QL08p062910, QL04p026196, QL09p003453, LOC115955158, QL03p055217, LOC115973975, LOC115987772, QL02p094033, QL02p087556, LOC115967589, QL11p020718, LOC115981423, QL08p029111, LOC115962999, LOC115988043, LOC115983465, QL04p020112,
LOC115960437, LOC115954859, QL09p018502, QL03p024349, QL09p052274, QL09p022905, QL09p022464, QL08p043967, QL11p028710, QL04p015346, LOC115952029, QL04p021044, QL09p022662, LOC115986559, QL09p041039, QL07p019868, QL11p015073, LOC115979292, QL11p028574, QL04p018908, QL02p010000, LOC115983614, QL08p006145, LOC115987232, LOC115983671,
QL09p029296, QL03p023473, QL04p089332, FLS2, LOC115987522, LOC115983530, QL93p2015_0004, LOC115978861, QL10p043197, QL02p094058, LOC115962091, QL02p097209, QL04p017464, QL09p022121, LOC115978006, QL05p084720, LOC115963747, LOC115988872, QL09p041002, LOC115973979, QL04p035482, LOC115984045, QL03p023328, LOC115961408, QL04p095240,
QL11p015243, LOC115973985, QL03p023587, QL03p026383, LOC115961749, QL04p015696, QL02p094008, QL04p089833, LOC115984286, LOC115979202, LOC115966440, QL05p036804, QL04p019777, QL03p024226, LOC115963746, QL03p023542, QL11p015220, QL10p048076, QL04p020653, LOC115982617, LOC115991331, LOC115955958, LOC115967666, LOC115984167, QL04p020799,
QL03p072707, LOC115960838, LOC115967719, QL03p025853, LOC115983375, QL04p035400, QL09p022214, QL04p019712, QL04p015498, LOC115959306, QL02p003134, QL12p030830, QL06p004049, LOC115955175, QL03p000388, LOC115993031, QL04p020165, QL08p006110, QL08p060570, QL04p020051, LOC115968702, QL07p035592, QL04p089571, QL01p041924, QL03p023497,
QL10p043140, QL11p015128, QL04p020979, LOC115979386, QL04p020025, QL09p005438, QL04p089501, LOC115971069, LOC115959569, QL02p002923, QL09p051572, LOC115986883, LOC115988519, QL04p089985, LOC115978158, LOC115984793, QL04p019915, QL02p022177, LOC115961113, QL03p026262, LOC115973413, QL08p055714, QL04p017133, QL04p020227, LOC115986118,
LOC115961874, QL04p015790, LOC115988518, QL05p084691, QL06p009225, QL04p016903, LOC115979626, QL06p019291, QL06p009388

MapMan bin: Protein modification > phosphorylation > TKL protein kinase superfamily > protein kinase (LRR-XII)
Identifier: 18.4.1.12
Parent bin: Protein modification > phosphorylation > TKL protein kinase superfamily
